One subsystem of EMBL GEMs Rhodopseudomonas palustris JSC 3b, a genome-scale metabolic model of Rhodopseudomonas palustris JSC 3b: 4 reactions and 4 genes.
The model file names no subsystems; reactions are grouped by the subsystem or pathway that their identifiers have in BiGG, VMH, KEGG or MetaCyc, so a group may be only a fragment of its pathway.

1. Acyl Carrier Protein Synthase, EC 3.6.1.-
   Coenzyme A + H2O => 2 H+ + Pantetheine 4'-phosphate + Adenosine 3',5'-bisphosphate  (cytosol)
   Genes: WP_051403146.1

2. Phosphopantothenate-cysteine ligase, EC 6.3.2.5
   D-4'-Phosphopantothenate + CTP + L-Cysteine => N-((R)-4-Phosphopantothenoyl)-L-cysteine + CDP + H+ + Phosphate  (cytosol)
   Genes: WP_027278974.1

3. Oxygen Independent coproporphyrinogen-III oxidase
   2 S-Adenosyl-L-methionine + Coproporphyrinogen III + 2 Nicotinamide adenine dinucleotide phosphate - reduced + 2 Ferredoxin (oxidized form 4:2) => 2 CO2 + 2 5'-Deoxyadenosine + 2 H+ + 2 L-Methionine + 2 Nicotinamide adenine dinucleotide phosphate + Protoporphyrinogen IX + 2 Ferredoxin (reduced form 4:2)  (cytosol)
   Genes: WP_027278871.1

4. 2C-methyl-D-erythritol 2,4 cyclodiphosphate dehydratase
   2-C-methyl-D-erythritol 2,4-cyclodiphosphate + H+ + Ferredoxin (reduced form 4:2) => 1-hydroxy-2-methyl-2-(E)-butenyl 4-diphosphate + H2O + Ferredoxin (oxidized form 4:2)  (cytosol)
   Genes: WP_027278727.1

Subsystem: Vitamins and Cofactor Biosynthesis